Pathway: Bacterial secretion system - Streptococcus vestibularis
KEGG pathway svb03070
Organism: Streptococcus vestibularis (Prokaryotes > Bacteria > Bacilli > Streptococcus)
Projected from a reference pathway through KEGG orthologs, so not all of it need apply to this organism.
Class: Environmental Information Processing > Membrane transport

Gram-negative bacteria secrete a wide range of proteins whose functions include biogenesis of organelles, such as pilli and flagella, nutrient acquisition, virulence, and efflux of drugs and other toxins. Six distinct secretion systems have been shown to mediate protein export through the inner and outer membranes of Gram-negative bacteria. These pathways are highly conserved throughout the Gram-negative bacterial species. In Gram-positive bacteria, secreted proteins are commonly translocated across the single membrane by the Sec pathway or the two-arginine (Tat) pathway.

Genes:
- secE (NCTC12167_00243): preprotein translocase SecE subunit [K03073]
- NCTC12167_00657: preprotein translocase subunit SecG [K03075]
- secY_1 (NCTC12167_01339): preprotein translocase subunit secY [K03076]
- secY_2 (NCTC12167_01847): preprotein translocase subunit SecY [K03076]
- NCTC12167_00228: putative preprotein translocase, YajC subunit [K03210]
- yidC (NCTC12167_00282): membrane protein OxaA [K03217]
- misCA (NCTC12167_01753): preprotein translocase subunit YidC [K03217]
- secA_1 (NCTC12167_01335): protein translocase subunit secA [K03070; EC 7.4.2.8]
- secA_2 (NCTC12167_01666): preprotein translocase subunit SecA [K03070; EC 7.4.2.8]
- ftsY (NCTC12167_01385): cell division protein FtsY [K03110]
- ffh (NCTC12167_00884): signal recognition particle protein [K03106; EC 3.6.5.4]
- tatAd (NCTC12167_00990): sec-independent protein secretion pathway component [K03116]
- tatC (NCTC12167_00991): sec-independent protein translocase protein tatC [K03118]
